Pathway: Glutathione metabolism - Arcanobacterium phocisimile
KEGG pathway apho00480
Organism: Arcanobacterium phocisimile (Prokaryotes > Bacteria > Actinomycetota > Arcanobacterium)
Projected from a reference pathway through KEGG orthologs, so not all of it need apply to this organism.
Class: Metabolism > Metabolism of other amino acids

Reactions
- Cys-Gly => Glycine + L-Cysteine. Cys-Gly + H2O <=> L-Cysteine + Glycine (R00899, EC 3.4.11.1, 3.4.11.2). Catalysed by leucyl aminopeptidase: JTE88_03780; aminopeptidase N: pepN (JTE88_02370), pepN (JTE88_04385).
- R-S-Cysteinylglycine => S-Substituted L-cysteine + Glycine. R-S-Cysteinylglycine + H2O <=> S-Substituted L-cysteine + Glycine (R04951, EC 3.4.11.1, 3.4.11.2). Catalysed by leucyl aminopeptidase: JTE88_03780; aminopeptidase N: pepN.
- NADP+ => NADPH. Isocitrate + NADP+ <=> 2-Oxoglutarate + CO2 + NADPH + H+ (R00267, EC 1.1.1.42). Catalysed by isocitrate dehydrogenase: JTE88_07360.
